# Polyketide sugar unit biosynthesis - Paenibacillus xylanexedens
KEGG pathway pxl00523
Organism: Paenibacillus xylanexedens (Prokaryotes > Bacteria > Bacilli > Paenibacillus)
Projected from a reference pathway through KEGG orthologs, so not all of it need apply to this organism.
Class: Metabolism > Metabolism of terpenoids and polyketides

dTDP-L-Rha biosynthesis, Glc-1P => dTDP-L-Rha (module M00793, complete in this genome)
Step 1: D-Glucose 1-phosphate => dTDP-glucose. dTTP + D-Glucose 1-phosphate <=> Diphosphate + dTDP-glucose (R02328, EC 2.7.7.24). Catalysed by glucose-1-phosphate thymidylyltransferase: BS614_27985.
Step 2: dTDP-glucose => dTDP-4-oxo-6-deoxy-D-glucose. dTDP-glucose <=> dTDP-4-oxo-6-deoxy-D-glucose + H2O (R06513, EC 4.2.1.46). Catalysed by dTDP-glucose 4,6-dehydratase: BS614_07640, BS614_30505.
Step 3: dTDP-4-oxo-6-deoxy-D-glucose <=> dTDP-4-dehydro-beta-L-rhamnose (R06514, EC 5.1.3.13). Catalysed by dTDP-4-dehydrorhamnose 3,5-epimerase: BS614_30510.
Step 4: dTDP-4-dehydro-beta-L-rhamnose => dTDP-L-rhamnose. dTDP-L-rhamnose + NADP+ <=> dTDP-4-dehydro-beta-L-rhamnose + NADPH + H+ (R02777, EC 1.1.1.133). Catalysed by dTDP-4-dehydrorhamnose reductase: BS614_27810, BS614_30500.

Modules complete in this genome
dTDP-L-Rha biosynthesis, Glc-1P => dTDP-L-Rha (M00793)
